# Garnl3
Organism: Mus musculus (translated from human by orthology)
Evidence: text mining, prediction, high-throughput screens or automatic expansion of pathway diagrams; not curated as such by hand
Identifier: Q3V0G7
Protein name: GTPase-activating Rap/Ran-GAP domain-like protein 3

Text-mined or predicted regulation:
Runx1 regulates transcription of Garnl3 [PAZAR, DoRothEA confidence D; PMID 20019798]
Transcription factors without a cited paper, each regulates transcription of Garnl3: Atf1, Atf2, Atf3, Atf4, Atf7, Cbx2, Cebpg, Creb1, Crem, Deaf1, Gata6, Gm28047, Grhl2, Hmgn3, Hoxa9, Jund, Maff, Max, Mxi1, Myod1, Neurod1, Nfya, Nfyb, Rara, Smad3, Snai2, Snapc4, Sp1, Sp2, Tcf7, Terf1, Tp63, Usf1, Zhx1, Zhx2, Znf143, Znf207, Znf750 [ReMap, DoRothEA confidence D]; Cebpa, Ctcf, E2f1, Egr1, Esr1, Ets1, Fos, Foxa1, Gata3, Hnf4a, Spi1, Stat1, Tp53, Znf263 [PAZAR, DoRothEA confidence D]; Mitf, Tfap2c [PAZAR, ReMap, DoRothEA confidence B]; Pbx2 [HOCOMOCO, ReMap, DoRothEA confidence C]